L-arabinose degradation via L-ribulose in Cohnella nanjingensis

Class: Carbohydrate degradation. Proteins placed by automatic annotation (unreviewed entries).

Sub-pathway: D-xylulose 5-phosphate from L-arabinose (bacterial route)
Step 1 of 3: L-arabinose isomerase (EC 5.3.1.4). Genes: araA (H7C19_22145, A0A7X0RWG7)
  beta-L-arabinopyranose = L-ribulose [RHEA:14821]
Step 2 of 3: ribulokinase (EC 2.7.1.16). Genes: araB (H7C19_17290, A0A7X0RTZ2), araB (H7C19_13850, A0A7X0VF78)
  L-ribulose + ATP = L-ribulose 5-phosphate + ADP + H(+) [RHEA:22072]
  D-ribulose + ATP = D-ribulose 5-phosphate + ADP + H(+) [RHEA:17601]
